Protein modification > glycosylation > N-linked glycosylation > dolichol-phosphate-linked oligosaccharide precursor assembly > beta-1,4-mannosyl-transferase (ALG1)
Cenchrus purpureus, MapMan bin assignment (PLAZA 5.0)

Identifier: 18.1.1.4.3
Parent bin: Protein modification > glycosylation > N-linked glycosylation > dolichol-phosphate-linked oligosaccharide precursor assembly

Genes assigned to this bin (2):
- GWHGAORA026457
- GWHGAORA054765
